Protein modification > targeting peptide maturation > endomembrane system
Lolium perenne, MapMan bin assignment (PLAZA 5.0)

Identifier: 18.11.1
Parent bin: Protein modification > targeting peptide maturation
Child terms with annotated genes: Protein modification > targeting peptide maturation > endomembrane system > SPC endoplasmic signal peptidase complex (5); Protein modification > targeting peptide maturation > endomembrane system > site-1 protease (S1P) (1); Protein modification > targeting peptide maturation > endomembrane system > site-2 protease (S2P) (1); Protein modification > targeting peptide maturation > endomembrane system > signal peptidase (SPP) (6); Protein modification > targeting peptide maturation > endomembrane system > gamma secretase complex (5)

Protein modification > targeting peptide maturation > endomembrane system > SPC endoplasmic signal peptidase complex (5):
- V3.Lp_chr1_0G13524
- V3.Lp_chr2_0G6642
- V3.Lp_chr3_0G5160
- V3.Lp_chr4_0G3312
- V3.Lp_chr6_0G1422

Protein modification > targeting peptide maturation > endomembrane system > site-1 protease (S1P) (1):
- V3.Lp_chr7_0.1G1270

Protein modification > targeting peptide maturation > endomembrane system > site-2 protease (S2P) (1):
- V3.Lp_chr3_0G14056

Protein modification > targeting peptide maturation > endomembrane system > signal peptidase (SPP) (6):
- V3.Lp_chr6_0G2498
- V3.Lp_chr3_0G22368
- V3.Lp_chr6_0G2244
- V3.Lp_chr7_0.1G30
- V3.Lp_chr3_0G24302
- V3.Lp_chr7_0.1G4660

Protein modification > targeting peptide maturation > endomembrane system > gamma secretase complex (5):
- V3.Lp_chr4_0G9990
- V3.Lp_chr6_0G15532
- V3.Lp_chr6_0G7984
- V3.Lp_chr3_0G25126
- V3.Lp_chr3_0G10604
